MapMan bin: Cell cycle organisation > DNA replication > maturation > ribonuclease H2 complex
Species: Brachypodium distachyon
Database: MapMan bin assignment (PLAZA 5.0)
Identifier: 13.2.4.1
Parent bin: Cell cycle organisation > DNA replication > maturation
Child terms with annotated genes: Cell cycle organisation > DNA replication > maturation > ribonuclease H2 complex > subunit A (1); Cell cycle organisation > DNA replication > maturation > ribonuclease H2 complex > subunit B (1); Cell cycle organisation > DNA replication > maturation > ribonuclease H2 complex > subunit C (1)

Cell cycle organisation > DNA replication > maturation > ribonuclease H2 complex > subunit A (1):
- LOC100841783 (ribonuclease H2 subunit A)

Cell cycle organisation > DNA replication > maturation > ribonuclease H2 complex > subunit B (1):
LOC100841903

Cell cycle organisation > DNA replication > maturation > ribonuclease H2 complex > subunit C (1):
LOC100838095
